MapMan bin: Photosynthesis > photophosphorylation > photosystem II > photosynthetic acclimation > thylakoid grana stacking > regulatory factor (RIQ)
Species: Brachypodium distachyon
Database: MapMan bin assignment (PLAZA 5.0)
Identifier: 1.1.1.5.4.1
Parent bin: Photosynthesis > photophosphorylation > photosystem II > photosynthetic acclimation > thylakoid grana stacking

Genes assigned to this bin (2):
- LOC100826971 (uncharacterized LOC100826971)
- LOC100835590 (uncharacterized LOC100835590)
